4 hydroxyphenylacetate catabolism in Kocuria salsicia G1
Subsystem of EMBL GEMs Kocuria salsicia G1, a genome-scale metabolic model of Kocuria salsicia G1. It holds 8 reactions and 5 genes.
The model file names no subsystems; reactions are grouped by the subsystem or pathway that their identifiers have in BiGG, VMH, KEGG or MetaCyc, so a group may be only a fragment of its pathway.

1. 4 hydroxyphenylacetate 3 monooxygenase FADH2 (4HOXPACMOF), EC 1.14.14.9
   FADH2 + O2 + 4-Hydroxyphenylacetate -> FAD + H2O + 3-4-Dihydroxyphenylacetate  (cytosol)
   Genes: WP_055083890.1

2. 3 4 dihydroxyphenylacetate 2 3 dioxygenase (DHPDO), EC 1.13.11.15
   O2 + 3-4-Dihydroxyphenylacetate -> H+ + 2-Hydroxy-5-carboxymethylmuconate-Semialdehyde  (cytosol)

3. 4 carboxy 2 hydroxymuconate 6 semialdehyde dehydrogenase (CMCMSAD), EC 1.2.1.60
   H2O + NAD+ + 2-Hydroxy-5-carboxymethylmuconate-Semialdehyde -> 2 H+ + NADH + 5-Carboxymethyl-2-hydroxymuconate  (cytosol)
   Genes: WP_055083038.1

4. 5 carboxymethyl 2 hydroxymuconate delta isomerase (CMHMI), EC 5.3.3.10
   5-Carboxymethyl-2-hydroxymuconate -> 5-Carboxy-2-oxohept-3-enedioate  (cytosol)

5. 5 carboxy 2 oxohept 3 enedioate decarboxylation (OPTCCL)
   H+ + 5-Carboxy-2-oxohept-3-enedioate -> CO2 + 2-Hydroxyhepta-2-4-dienedioate  (cytosol)
   Genes: WP_055083431.1

6. 2hh24dd hydratase (2HH24DDH)
   H2O + 2-Hydroxyhepta-2-4-dienedioate -> 4-Hydroxy-2-ketopimelate  (cytosol)
   Genes: WP_055083042.1

7. 4h2kpi Lyase (4H2KPILY), EC 4.1.2.52
   4-Hydroxy-2-ketopimelate -> Pyruvate + Succinic semialdehyde  (cytosol)
   Genes: WP_055083048.1

8. 4 hydroxyphenylacetate 3 monooxygenase nadh (HPA3MO), EC 1.14.14.9
   H+ + NADH + O2 + 4-Hydroxyphenylacetate -> H2O + NAD+ + 3-4-Dihydroxyphenylacetate  (cytosol)
   Genes: WP_055083890.1

Genes: WP_055083042.1, WP_055083048.1, WP_055083890.1, WP_055083038.1, WP_055083431.1